# RNA biosynthesis > transcriptional regulation > transcription factor (HSF)

Organism: Eucalyptus grandis
Source: MapMan bin assignment (PLAZA 5.0)

Genes assigned to this bin (36):
- LOC104441506 (heat stress transcription factor A-4b)
- LOC104438089 (heat stress transcription factor A-2)
- LOC104450495 (heat stress transcription factor A-1e)
- LOC104414278 (heat stress transcription factor A-5)
- LOC104438084 (heat shock factor protein HSF30)
- LOC104414754 (heat stress transcription factor A-6b)
- LOC104445047 (heat stress transcription factor A-4c)
- LOC104443525 (heat shock factor protein HSF8)
- LOC104436316 (heat shock factor protein HSF30)
- LOC104438095 (heat shock factor protein HSF30)
- LOC104448993 (heat stress transcription factor B-2b)
- LOC104436602 (heat stress transcription factor C-1)
- LOC104438083 (heat shock factor protein HSF30)
- LOC104443780 (heat stress transcription factor B-2b)
- LOC104438090 (heat stress transcription factor A-2)
- LOC104447887 (heat stress transcription factor B-4)
- LOC104444867 (heat stress transcription factor B-3)
- LOC104441018 (heat stress transcription factor B-2a)
- LOC104440175 (heat stress transcription factor A-2)
- LOC104426633 (heat stress transcription factor A-2b)
- LOC104438085 (heat stress transcription factor A-9)
- Eucgr.L01331
- LOC104424401 (heat stress transcription factor B-2b)
- LOC104440173 (heat shock factor protein HSF30)
- LOC104438093 (heat stress transcription factor A-9)
- LOC104421454 (heat stress transcription factor B-4b)
- LOC104440172 (heat stress transcription factor A-2)
- LOC104437856 (heat shock factor protein HSF30)
- LOC104438443 (heat stress transcription factor A-3)
- LOC104438091 (heat shock factor protein HSF30)
- LOC104418574 (heat shock factor protein HSF24)
- LOC104438088 (heat stress transcription factor A-2)
- LOC104436467 (heat stress transcription factor A-2)
- LOC104438103 (heat stress transcription factor A-2)
- LOC104438081 (heat stress transcription factor A-2a)
- LOC104449316 (heat stress transcription factor B-4)

Identifier: 15.5.13
Parent bin: RNA biosynthesis > transcriptional regulation
